L-tryptophan degradation via kynurenine pathway in Actinomadura darangshiensis

Class: Amino-acid degradation. Proteins placed by automatic annotation (unreviewed entries).

Sub-pathway: L-kynurenine from L-tryptophan
Step 1 of 2: tryptophan 2,3-dioxygenase (EC 1.13.11.11). Genes: kynA (E1293_28985, A0A4R5AUJ9), kynA (E1293_27220, A0A4R5AW77)
  L-tryptophan + O2 = N-formyl-L-kynurenine [RHEA:24536]
